L-tryptophan biosynthesis in Aspergillus ruber CBS 135680

Class: Amino-acid biosynthesis. Proteins placed by automatic annotation (unreviewed entries).

Sub-pathway: L-tryptophan from chorismate
Step 4 of 5: indole-3-glycerol-phosphate synthase (EC 4.1.1.48); phosphoribosylanthranilate isomerase (EC 5.3.1.24); anthranilate synthase (EC 4.1.3.27). Genes: EURHEDRAFT_415510 (A0A017S876)
  1-(2-carboxyphenylamino)-1-deoxy-D-ribulose 5-phosphate + H(+) = (1S,2R)-1-C-(indol-3-yl)glycerol 3-phosphate + CO2 + H2O [RHEA:23476]
  N-(5-phospho-beta-D-ribosyl)anthranilate = 1-(2-carboxyphenylamino)-1-deoxy-D-ribulose 5-phosphate [RHEA:21540]
  chorismate + L-glutamine = anthranilate + pyruvate + L-glutamate + H(+) [RHEA:21732]
Step 5 of 5: tryptophan synthase (EC 4.2.1.20). Genes: EURHEDRAFT_404584 (A0A017S8L6), EURHEDRAFT_450692 (A0A017SLG4)
  (1S,2R)-1-C-(indol-3-yl)glycerol 3-phosphate + L-serine = D-glyceraldehyde 3-phosphate + L-tryptophan + H2O [RHEA:10532]

Not placed at a step:
Other members. Genes: EURHEDRAFT_518699 (A0A017S225)
